MapMan bin: Chromatin organisation > nucleosome remodeling > SWR1 chromatin remodeling complex > helicase component RVB
Species: Brassica napus
Database: MapMan bin assignment (PLAZA 5.0)
Identifier: 12.4.4.5
Parent bin: Chromatin organisation > nucleosome remodeling > SWR1 chromatin remodeling complex

Genes assigned to this bin (9):
- A06p32790
- C03p12300
- BNapus_Darmor_BZH_scaffold_38p00730
- C02p10820
- C09p54240
- A10p18490
- A03p10690
- C03p59680
- C09p54310
